L-tryptophan biosynthesis in Allostreptomyces psammosilenae

Class: Amino-acid biosynthesis. Proteins placed by automatic annotation (unreviewed entries).

Sub-pathway: L-tryptophan from chorismate
Step 1 of 5: anthranilate synthase (EC 4.1.3.27). Genes: trpE (FHU37_004086, A0A852ZXM9)
  chorismate + L-glutamine = anthranilate + pyruvate + L-glutamate + H(+) [RHEA:21732]
Step 2 of 5: anthranilate phosphoribosyltransferase (EC 2.4.2.18). Genes: trpD (FHU37_003972, A0A852ZXX0)
  N-(5-phospho-beta-D-ribosyl)anthranilate + diphosphate = 5-phospho-alpha-D-ribose 1-diphosphate + anthranilate [RHEA:11768]
Step 3 of 5: phosphoribosylanthranilate isomerase (EC 5.3.1.24); 1-(5-phosphoribosyl)-5-[(5-phosphoribosylamino)methylideneamino]imidazole-4-carboxamide isomerase (EC 5.3.1.16). Genes: priA (FHU37_004077, A0A853A2N0)
  N-(5-phospho-beta-D-ribosyl)anthranilate = 1-(2-carboxyphenylamino)-1-deoxy-D-ribulose 5-phosphate [RHEA:21540]
  1-(5-phospho-beta-D-ribosyl)-5-[(5-phospho-beta-D-ribosylamino)methylideneamino]imidazole-4-carboxamide = 5-[(5-phospho-1-deoxy-D-ribulos-1-ylimino)methylamino]-1-(5-phospho-beta-D-ribosyl)imidazole-4-carboxamide [RHEA:15469]
Step 4 of 5: indole-3-glycerol-phosphate synthase (EC 4.1.1.48). Genes: trpC (FHU37_004089, A0A852ZXS7)
  1-(2-carboxyphenylamino)-1-deoxy-D-ribulose 5-phosphate + H(+) = (1S,2R)-1-C-(indol-3-yl)glycerol 3-phosphate + CO2 + H2O [RHEA:23476]
Step 5 of 5: tryptophan synthase (EC 4.2.1.20). Genes: trpA (FHU37_002030, A0A852ZU49), trpB (FHU37_004090, A0A852ZZ91), trpA (FHU37_004091, A0A853A9F7)
  (1S,2R)-1-C-(indol-3-yl)glycerol 3-phosphate + L-serine = D-glyceraldehyde 3-phosphate + L-tryptophan + H2O [RHEA:10532]
